# Starch and sucrose metabolism - Secondary endosymbiont of Ctenarytaina eucalypti
KEGG pathway sect00500
Organism: Secondary endosymbiont of Ctenarytaina eucalypti (Prokaryotes > Bacteria > Enterobacteria > unclassified aphid symbionts)
Genes are placed on KEGG's reference pathway by orthology. The organism may not use every step.
Class: Metabolism > Carbohydrate metabolism

[Reactions]
  D-Glucose 1-phosphate => UDP-glucose. UTP + D-Glucose 1-phosphate <=> Diphosphate + UDP-glucose (R00289, EC 2.7.7.9). Catalysed by UTP--glucose-1-phosphate uridylyltransferase: A359_01770.
  D-Glucose 1-phosphate <=> D-Glucose 6-phosphate (R08639, EC 5.4.2.2). Catalysed by phosphoglucomutase: A359_03060.
  D-Glucose => D-Glucose 6-phosphate. ATP + D-Glucose <=> ADP + D-Glucose 6-phosphate (R00299, EC 2.7.1.2). Catalysed by glucokinase: A359_09060.
  D-Glucose 6-phosphate <=> D-Fructose 6-phosphate (R00771, EC 5.3.1.9). Catalysed by glucose-6-phosphate isomerase: A359_05610.
  alpha,alpha-Trehalose => alpha,alpha'-Trehalose 6-phosphate. alpha,alpha-Trehalose + Protein N(pi)-phospho-L-histidine <=> alpha,alpha'-Trehalose 6-phosphate + Protein histidine (R02780, EC 2.7.1.201). Catalysed by sugar PTS system EIIA component: A359_07070.
  Maltose => Maltose 6'-phosphate. Protein N(pi)-phospho-L-histidine + Maltose <=> Protein histidine + Maltose 6'-phosphate (R04111, EC 2.7.1.208). Catalysed by sugar PTS system EIIA component: A359_07070.
